Galactose metabolism in Lactococcus cremoris subsp. cremoris MG1363

Class: Carbohydrate metabolism. Proteins placed by automatic annotation (unreviewed entries).

Member: UDP-glucose 4-epimerase (EC 5.1.3.2). Genes: galE (llmg_2233, A2RNB2)
  UDP-alpha-D-glucose = UDP-alpha-D-galactose [RHEA:22168]
